Chloroalkane and chloroalkene degradation in unclassified Lachnoclostridium (metagenomic species pangenome msp_0559)
Subsystem of Gut microbiome atlas model msp_0559, a genome-scale metabolic model of unclassified Lachnoclostridium (metagenomic species pangenome msp_0559). It holds 5 reactions.
The model file names no subsystems; reactions are grouped by the subsystem or pathway that their identifiers have in BiGG, VMH, KEGG or MetaCyc, so a group may be only a fragment of its pathway.

- H2O + Dutch liquid <-> H+ + Cl- + 2-Chloroethanol in the cytosol. 1,2-Dichloroethane halidohydrolase (EC 3.8.1.5), no gene assigned.
- H2O + trans-1,3-Dichloropropene <-> H+ + Cl- + trans-3-Chloro-2-propene-1-ol in the cytosol. trans-1,3-Dichloropropene chlorohydrolase (EC 3.8.1.5), no gene assigned.
- H2O + cis-1,3-Dichloropropene <-> H+ + Cl- + cis-3-Chloro-2-propene-1-ol in the cytosol. cis-1,3-Dichloropropene chlorohydrolase (EC 3.8.1.5), no gene assigned.
- NAD + cis-3-Chloro-2-propene-1-ol <-> NADH + H+ + cis-3-Chloroallyl aldehyde in the cytosol. cis-3-Chloro-2-propene-1-ol:NAD+ oxidoreductase (EC 1.1.1.1), no gene assigned.
- NAD + trans-3-Chloro-2-propene-1-ol <-> NADH + H+ + 3-Chloroallyl aldehyde in the cytosol. trans-3-Chloro-2-propene-1-ol:NAD+ oxidoreductase (EC 1.1.1.1), no gene assigned.